A KEGG organism pathway
Organism: Lysobacter gummosus (Prokaryotes > Bacteria > other Gammaproteobacteria > Lysobacter)
Genes are placed on KEGG's reference pathway by orthology. The organism may not use every step.

Genes:
* LG3211_4541: D-ala-D-ala dipeptidase family protein [K08641; EC 3.4.13.22]
* ddlB (LG3211_4074): ddlB [K01921; EC 6.3.2.4]
* alr (LG3211_2632): alanine racemase [K01775; EC 5.1.1.1]
* LG3211_4080: UDP-N-acetylmuramoylalanyl-D-glutamyl-2,6-diaminopimelate--D-alanyl-D-alanine ligase [K01929; EC 6.3.2.10]
* mraY (LG3211_4079): phospho-N-acetylmuramoyl-pentapeptide-transferase [K01000; EC 2.7.8.13]
* murG (LG3211_4077): undecaprenyldiphospho-muramoylpentapeptide beta-N-acetylglucosaminyltransferase [K02563; EC 2.4.1.227]
* LG3211_1610: D-alanyl-D-alanine carboxypeptidase family protein [K07260; EC 3.4.17.14]

Name of this pathway: Vancomycin resistance - Lysobacter gummosus
KEGG pathway lgu01502
Class: Human Diseases > Drug resistance: antimicrobial
